# Lactococcus lactis K_LL005

Carbohydrate-active enzymes of this genome, by CAZy family (locus or protein name [GenBank protein]).
Taxonomy ID: 1358
Lineage: cellular organisms; Bacteria; Bacillati; Bacillota; Bacilli; Lactobacillales; Streptococcaceae; Lactococcus
Glycoside Hydrolases (GH) in 40 proteins; GlycosylTransferases (GT) in 38 proteins; Carbohydrate Esterases (CE) in 5 proteins; Auxiliary Activitys (AA) in 1 proteins; Carbohydrate-Binding Modules (CBM) in 12 proteins

GH1
  HUG14_07585 [QNL91220.1]
  HUG14_10845 [QNL91804.1]
  HUG14_00560 (AscB) [QNL92025.1]
  HUG14_05855 [QNL92966.1]
  HUG14_10980 [QNL91831.1]
  HUG14_04420 [QNL92708.1]
GH2
  HUG14_02220 [QNL92976.1]
GH3
  HUG14_06040 [QNL90962.1]
GH8
  HUG14_10090 [QNL91673.1]
GH13
  HUG14_09765 [QNL91610.1]
  HUG14_10995 [QNL91834.1]
  HUG14_00610 [QNL92971.1]
  HUG14_00595 [QNL92032.1]
  HUG14_00600 [QNL92033.1]
GH18+CBM5
  HUG14_02055 [QNL92304.1]
GH20
  HUG14_11000 [QNL91835.1]
GH23
  HUG14_06495 [QNL91030.1]
GH25
  HUG14_09200 [QNL91515.1]
GH25+CBM13+CBM13
  HUG14_04650 [QNL92751.1]
GH25+CBM50+CBM50
  HUG14_08190 [QNL91328.1]
  HUG14_10590 [QNL91761.1]
GH32
  HUG14_06910 [QNL91099.1]
GH38
  HUG14_11020 [QNL91839.1]
GH43+CBM91
  HUG14_11055 [QNL91845.1]
GH65
  HUG14_00590 [QNL92031.1]
GH67
  HUG14_10080 [QNL91671.1]
GH73
  HUG14_01865 [QNL92277.1]
  HUG14_10460 [QNL91741.1]
  HUG14_07745 [QNL93025.1]
GH73+CBM50+CBM50+CBM50
  HUG14_06110 [QNL90976.1]
  HUG14_04880 [QNL92793.1]
GH77
  HUG14_07005 [QNL91115.1]
GH85+CBM32
  HUG14_10990 [QNL91833.1]
GH92
  HUG14_11035 [QNL91841.1]
GH125
  HUG14_11025 [QNL93056.1]
GH170
  HUG14_09150 [QNL91505.1]
  HUG14_04400 [QNL92704.1]
GT2
  HUG14_04595 (fragment) [QNL92740.1]
  HUG14_08435 [QNL91373.1]
  HUG14_04575 [QNL92737.1]
  HUG14_08410 [QNL91368.1]
  HUG14_08795 [QNL91440.1]
  HUG14_06900 [QNL91097.1]
  HUG14_04585 [QNL92738.1]
  HUG14_04620 [QNL92745.1]
  HUG14_08215 [QNL91332.1]
  HUG14_04540 [QNL92731.1]
  HUG14_10040 [QNL91664.1]
  HUG14_10840 [QNL91803.1]
  HUG14_04600 (fragment) [QNL92741.1]
  HUG14_08415 [QNL91369.1]
  HUG14_04590 [QNL92739.1]
  HUG14_06860 [QNL91090.1]
  HUG14_09840 [QNL91624.1]
GT4
  HUG14_04535 [QNL92730.1]
  HUG14_02975 [QNL92471.1]
  HUG14_04565 [QNL92735.1]
  HUG14_04555 [QNL92992.1]
  HUG14_02970 [QNL92470.1]
  HUG14_05235 [QNL92856.1]
  HUG14_07710 [QNL91242.1]
  HUG14_04625 [QNL92746.1]
GT5
  HUG14_07020 (GlgA) [QNL91118.1]
GT26
  HUG14_05225 [QNL92854.1]
GT28
  HUG14_00130 (MurG) [QNL91945.1]
GT35
  HUG14_07025 [QNL91119.1]
GT51
  HUG14_05700 [QNL92936.1]
  HUG14_06120 [QNL93010.1]
GT113
  HUG14_07725 [QNL91245.1]
  HUG14_11430 [QNL91913.1]
  HUG14_11435 [QNL91914.1]
GT119
  HUG14_06805 [QNL91079.1]
  HUG14_08310 [QNL91349.1]
GT128
  HUG14_05240 [QNL92857.1]
GTnc
  HUG14_04570 [QNL92736.1]
CE4
  HUG14_06865 [QNL91091.1]
  HUG14_10085 [QNL91672.1]
  HUG14_04940 [QNL92803.1]
CE9
  HUG14_10330 (NagA) [QNL91716.1]
CE20
  HUG14_10110 [QNL91676.1]
AA10
  HUG14_02060 [QNL92305.1]
CBM34+GH13
  HUG14_07030 [QNL91120.1]
  HUG14_00615 [QNL92035.1]
CBM48+GH13
  HUG14_04275 [QNL92680.1]
CBM50
  HUG14_08400 [QNL93029.1]